1,6-anhydro-N-acetylmuramate degradation in Pseudothioclava arenosa

Class: Amino-sugar metabolism. Proteins placed by automatic annotation (unreviewed entries).

Member: anhydro-N-acetylmuramic acid kinase (EC 2.7.1.170). Genes: anmK (CLN94_11890, A0A2A4CNL4)
  1,6-anhydro-N-acetyl-beta-muramate + ATP + H2O = N-acetyl-D-muramate 6-phosphate + ADP + H(+) [RHEA:24952]
